Organism: Homo sapiens
Evidence: text mining, prediction, high-throughput screens or automatic expansion of pathway diagrams; not curated as such by hand

Text-mined or predicted regulation:
1. Transcription factors without a cited paper, each regulates transcription of [this gene product]: CEBPA, ETS1, FOXA1, GATA2, GATA3, SOX2, TAL1, TFAP2C, VDR [PAZAR, DoRothEA confidence D]; HNF4A [ARACNe-GTEx, PAZAR, DoRothEA confidence D]; POU2F2, RBPJ, RELA, RELB, TERF2 [ReMap, DoRothEA confidence D]

Target: BCL2L14
Identifier: Q9BZR8
Protein name: Apoptosis facilitator Bcl-2-like protein 14